# Carbon fixation in photosynthetic organisms - Photobacterium profundum
KEGG pathway ppr00710
Organism: Photobacterium profundum (Prokaryotes > Bacteria > other Gammaproteobacteria > Photobacterium)
The steps and any description are KEGG's general ones. This genome's genes are matched to them by orthology.
Class: Metabolism > Energy metabolism

## CAM (Crassulacean acid metabolism), dark (module M00168, complete in this genome)
(1) Phosphoenolpyruvate + CO2 => Oxaloacetate. Orthophosphate + Oxaloacetate <=> H2O + Phosphoenolpyruvate + CO2 (R00345, EC 4.1.1.31). Catalysed by phosphoenolpyruvate carboxylase: SF4033 (PBPRA0265).
(2) Oxaloacetate => (S)-Malate. (S)-Malate + NAD+ <=> Oxaloacetate + NADH + H+ (R00342, EC 1.1.1.37). Catalysed by malate dehydrogenase: MDH (PBPRA0391).

## Reductive pentose phosphate cycle (Calvin cycle) (module M00165, partly present)
(1) CO2 + D-Ribulose 1,5-bisphosphate => 3-Phospho-D-glycerate. Reaction R00024. No gene is listed for this step.
(2) 3-Phospho-D-glycerate => 3-Phospho-D-glyceroyl phosphate. ATP + 3-Phospho-D-glycerate <=> ADP + 3-Phospho-D-glyceroyl phosphate (R01512, EC 2.7.2.3). Catalysed by phosphoglycerate kinase: PGK (PBPRA3131).
(3) 3-Phospho-D-glyceroyl phosphate => D-Glyceraldehyde 3-phosphate. D-Glyceraldehyde 3-phosphate + Orthophosphate + NAD+ <=> 3-Phospho-D-glyceroyl phosphate + NADH + H+ (R01061, EC 1.2.1.12). Catalysed by glyceraldehyde 3-phosphate dehydrogenase (phosphorylating): PSPTO210 (PBPRA1724), Y2165 (PBPRA2602).
(4) D-Glyceraldehyde 3-phosphate <=> Glycerone phosphate (R01015, EC 5.3.1.1). Catalysed by triosephosphate isomerase (TIM): PBPRA0235.
(5) D-Glyceraldehyde 3-phosphate + Glycerone phosphate => D-Fructose 1,6-bisphosphate. D-Fructose 1,6-bisphosphate <=> Glycerone phosphate + D-Glyceraldehyde 3-phosphate (R01068, EC 4.1.2.13). Catalysed by fructose-bisphosphate aldolase, class II: PLU0957 (PBPRA3130), BA2516 (PBPRB0466).
(6) D-Fructose 1,6-bisphosphate => D-Fructose 6-phosphate. D-Fructose 1,6-bisphosphate + H2O <=> D-Fructose 6-phosphate + Orthophosphate (R00762, EC 3.1.3.11). Catalysed by fructose-1,6-bisphosphatase II: STM4085 (PBPRA0240); fructose-1,6-bisphosphatase I: T4469 (PBPRA0384).
(7) D-Fructose 6-phosphate + D-Glyceraldehyde 3-phosphate <=> D-Erythrose 4-phosphate + D-Xylulose 5-phosphate (R01067, EC 2.2.1.1). Catalysed by transketolase: Y3310 (PBPRA3133), Y3310 (PBPRB0058).
(8) D-Erythrose 4-phosphate + Glycerone phosphate => Sedoheptulose 1,7-bisphosphate. Sedoheptulose 1,7-bisphosphate <=> Glycerone phosphate + D-Erythrose 4-phosphate (R01829, EC 4.1.2.13). Catalysed by fructose-bisphosphate aldolase, class II: PLU0957, BA2516.
(9) From the product of step 7: D-Erythrose 4-phosphate + D-Fructose 6-phosphate => Sedoheptulose 7-phosphate + D-Glyceraldehyde 3-phosphate. Sedoheptulose 7-phosphate + D-Glyceraldehyde 3-phosphate <=> D-Erythrose 4-phosphate + D-Fructose 6-phosphate (R08575, EC 2.2.1.2). Catalysed by transaldolase: PBPRB0059.
(10) From the product of step 8: Sedoheptulose 1,7-bisphosphate => Sedoheptulose 7-phosphate. Reaction R01845. No gene is listed for this step.
(11) Sedoheptulose 7-phosphate + D-Glyceraldehyde 3-phosphate <=> D-Ribose 5-phosphate + D-Xylulose 5-phosphate (R01641, EC 2.2.1.1). Catalysed by transketolase: Y3310.
(12) D-Ribose 5-phosphate <=> D-Ribulose 5-phosphate (R01056, EC 5.3.1.6). Catalysed by ribose 5-phosphate isomerase A: PBPRA3122.
(13) From the product of step 11: D-Xylulose 5-phosphate => D-Ribulose 5-phosphate. D-Ribulose 5-phosphate <=> D-Xylulose 5-phosphate (R01529, EC 5.1.3.1). Catalysed by ribulose-phosphate 3-epimerase: STM3483 (PBPRA0284).
(14) D-Ribulose 5-phosphate => D-Ribulose 1,5-bisphosphate. ATP + D-Ribulose 5-phosphate <=> ADP + D-Ribulose 1,5-bisphosphate (R01523, EC 2.7.1.19). Catalysed by phosphoribulokinase: Z4716 (PBPRA0295).

## Further reactions
Oxaloacetate => Phosphoenolpyruvate. ATP + Oxaloacetate <=> ADP + Phosphoenolpyruvate + CO2 (R00341, EC 4.1.1.49). Catalysed by phosphoenolpyruvate carboxykinase (ATP): S4341 (PBPRA3485).
(S)-Malate <=> Pyruvate + CO2. (S)-Malate + NADP+ <=> Pyruvate + CO2 + NADPH + H+ (R00216, EC 1.1.1.40). Catalysed by malate dehydrogenase (oxaloacetate-decarboxylating)(NADP+): RS00080 (PBPRA0259).

## Modules complete in this genome
CAM (Crassulacean acid metabolism), dark (M00168)
